Nucleotide Salvage Pathway in Saccharomonospora viridis DSM 43017
Subsystem of EMBL GEMs Saccharomonospora viridis DSM 43017, a genome-scale metabolic model of Saccharomonospora viridis DSM 43017. It holds 86 reactions and 62 genes.
The model file names no subsystems; reactions are grouped by the subsystem or pathway that their identifiers have in BiGG, VMH, KEGG or MetaCyc, so a group may be only a fragment of its pathway.

1. Adenosine deaminase (ADA), EC 3.5.4.4
   Adenosine + H+ + H2O => Inosine + Ammonium  (cytosol)
   Genes: WP_012796049.1

2. Inosine hydrolase (INSH), EC 3.2.2.8
   H2O + Inosine => Hypoxanthine + D-Ribose  (cytosol)
   Genes: WP_015787133.1

3. Hypoxanthine dehydrogenase (HXAND), EC 1.17.1.4
   H2O + Hypoxanthine + NAD+ => H+ + NADH + Xanthine  (cytosol)
   Genes: WP_015785672.1

4. Purine-nucleoside phosphorylase (Xanthosine) (PUNP7), EC 2.4.2.1
   Phosphate + Xanthosine <=> Alpha-D-Ribose 1-phosphate + Xanthine  (cytosol)
   Genes: WP_037310907.1

5. Purine-nucleoside phosphorylase (Adenosine) (PUNP1), EC 2.4.2.1
   Adenosine + Phosphate <=> Adenine + Alpha-D-Ribose 1-phosphate  (cytosol)
   Genes: WP_037310907.1

6. Adenine deaminase (ADD), EC 3.5.4.2
   Adenine + H+ + H2O => Hypoxanthine + Ammonium  (cytosol)
   Genes: WP_015786297.1

7. Hypoxanthine phosphoribosyltransferase (Hypoxanthine) (HXPRT), EC 2.4.2.8
   Hypoxanthine + 5-Phospho-alpha-D-ribose 1-diphosphate => IMP + Diphosphate  (cytosol)
   Genes: WP_015787836.1

8. Purine-nucleoside phosphorylase (Inosine) (PUNP5), EC 2.4.2.15
   Inosine + Phosphate <=> Hypoxanthine + Alpha-D-Ribose 1-phosphate  (cytosol)
   Genes: WP_037310907.1

9. Purine-nucleoside phosphorylase (Deoxyinosine) (PUNP6), EC 2.4.2.4
   Deoxyinosine + Phosphate <=> 2-Deoxy-D-ribose 1-phosphate + Hypoxanthine  (cytosol)
   Genes: WP_037310907.1

10. Deoxyuridine phosphorylase (DURIPP), EC 2.4.2.4
   Deoxyuridine + Phosphate <=> 2-Deoxy-D-ribose 1-phosphate + Uracil  (cytosol)

11. Purine-nucleoside phosphorylase (Deoxyadenosine) (PUNP2), EC 2.4.2.1
   Deoxyadenosine + Phosphate <=> 2-Deoxy-D-ribose 1-phosphate + Adenine  (cytosol)
   Genes: WP_037310907.1

12. Purine-nucleoside phosphorylase (Deoxyguanosine) (PUNP4), EC 2.4.2.4
   Deoxyguanosine + Phosphate <=> 2-Deoxy-D-ribose 1-phosphate + Guanine  (cytosol)
   Genes: WP_037310907.1

13. Thymidine phosphorylase (TMDPP), EC 2.4.2.4
   Phosphate + Thymidine <=> 2-Deoxy-D-ribose 1-phosphate + Thymine  (cytosol)
   Genes: WP_012796047.1

14. Guanine deaminase (GUAD), EC 3.5.4.3
   Guanine + H+ + H2O => Ammonium + Xanthine  (cytosol)
   Genes: WP_015785527.1

15. Xanthine dehydrogenase (XAND), EC 1.17.1.4
   H2O + NAD+ + Xanthine => H+ + NADH + Urate  (cytosol)
   Genes: WP_015785672.1

16. Purine-nucleoside phosphorylase (Guanosine) (PUNP3), EC 2.4.2.15
   Guanosine + Phosphate <=> Guanine + Alpha-D-Ribose 1-phosphate  (cytosol)
   Genes: WP_037310907.1

17. Adenine phosphoribosyltransferase (ADPT), EC 2.4.2.8
   Adenine + 5-Phospho-alpha-D-ribose 1-diphosphate => AMP + Diphosphate  (cytosol)
   Genes: WP_015785862.1

18. Uracil phosphoribosyltransferase (UPPRT), EC 2.4.2.9
   5-Phospho-alpha-D-ribose 1-diphosphate + Uracil => Diphosphate + UMP  (cytosol)
   Genes: WP_012796056.1 or WP_015785903.1

19. 5'-nucleotidase (UMP) (NTD2), EC 3.1.3.5
   H2O + UMP => Phosphate + Uridine  (cytosol)

20. Uridine kinase  ATPUridine (URIK1), EC 2.7.1.48
   ATP + Uridine => ADP + H+ + UMP  (cytosol)
   Genes: WP_015788086.1 or WP_037310246.1

21. UMP kinase (UMPK), EC 2.7.4.4
   ATP + UMP <=> ADP + UDP  (cytosol)
   Genes: WP_012796477.1 or WP_037312737.1

22. Uridine kinase (GTP:Uridine) (URIK2), EC 2.7.1.48
   GTP + Uridine => GDP + H+ + UMP  (cytosol)
   Genes: WP_015788086.1 or WP_037310246.1

23. Adenylate kinase (ADK1), EC 2.7.4.3
   AMP + ATP <=> 2 ADP  (cytosol)
   Genes: WP_012795926.1

24. Adentylate kinase (GTP) (ADK3), EC 2.7.4.4
   AMP + GTP <=> ADP + GDP  (cytosol)
   Genes: WP_012795926.1

25. Adenylate cyclase (ADNCYC), EC 4.6.1.1
   ATP => CAMP + Diphosphate  (cytosol)
   Genes: WP_012795564.1 or WP_015787152.1 or WP_037310477.1

26. 3',5'-cyclic-nucleotide phosphodiesterase (PDE1), EC 3.1.4.53
   CAMP + H2O => AMP + H+  (cytosol)
   Genes: WP_012795863.1

27. Adenosine kinase (ADNK1), EC 2.7.1.74
   Adenosine + ATP => ADP + AMP + H+  (cytosol)
   Genes: WP_041322888.1

28. ADPribose diphosphatase (ADPRDP), EC 3.6.1.13
   ADPribose + H2O => AMP + 2 H+ + Alpha-D-Ribose 5-phosphate  (cytosol)
   Genes: WP_015785779.1 or WP_015786847.1 or WP_015787234.1 or WP_015788211.1 or WP_085979515.1

29. Ap4A synthetase (AP4AS), EC 2.7.7
   2 ATP + H+ => P1,P4-Bis(5'-adenosyl) tetraphosphate + Diphosphate  (cytosol)
   Genes: WP_015785991.1

30. Ap4A hydrolase (AP4AH), EC 3.6.1.41
   P1,P4-Bis(5'-adenosyl) tetraphosphate + H2O => 2 ADP + 2 H+  (cytosol)
   Genes: WP_015785843.1

31. ATP amine hydrolysis (spontaneous) (ATPHs), EC 3.5.4.18
   ATP + H+ + H2O => ITP + Ammonium  (cytosol)
   Genes: none (spontaneous)

32. Adentylate kinase (ITP) (ADK4)
   AMP + ITP <=> ADP + IDP  (cytosol)
   Genes: WP_012795926.1

33. Nucleoside-triphosphatase (ITP) (NTP10), EC 3.6.1.5
   H2O + ITP => H+ + IDP + Phosphate  (cytosol)
   Genes: WP_041323712.1

34. Nucleoside triphosphate pyrophosphorylase (itp) (NTPP9), EC 3.6.1.8
   H2O + ITP => H+ + IMP + Diphosphate  (cytosol)
   Genes: WP_015787200.1

35. Cytosine deaminase (CSND), EC 3.5.4.1
   Cytosine + H+ + H2O => Ammonium + Uracil  (cytosol)
   Genes: WP_015787947.1

36. Cytidine deaminase (CYTD), EC 3.5.4.5
   Cytidine + H+ + H2O => Ammonium + Uridine  (cytosol)
   Genes: WP_012796046.1

37. ATP:cytidine 5'-phosphotransferase (CYTDK1), EC 2.7.1.48
   ATP + Cytidine => ADP + CMP + H+  (cytosol)
   Genes: WP_015788086.1

38. Cytidine kinase (GTP) (CYTDK2), EC 2.7.1.48
   Cytidine + GTP => CMP + GDP + H+  (cytosol)
   Genes: WP_015788086.1 or WP_037310246.1

39. Cytidylate kinase (CMP) (CYTK1), EC 2.7.4.25
   ATP + CMP <=> ADP + CDP  (cytosol)
   Genes: WP_037312737.1

40. Nucleoside-diphosphate kinase (ATP:CDP) (NDPK3), EC 2.7.4.6
   ATP + CDP <=> ADP + CTP  (cytosol)
   Genes: WP_015785605.1

41. Nucleoside-triphosphatase (CTP) (NTP5), EC 3.6.1.5
   CTP + H2O => CDP + H+ + Phosphate  (cytosol)
   Genes: WP_041323712.1

42. Ribonucleoside-diphosphate reductase (CDP) (RNDR3), EC 1.17.4.1
   CDP + Reduced thioredoxin => DCDP + H2O + Oxidized thioredoxin  (cytosol)
   Genes: WP_015786040.1 or WP_037313617.1 or WP_085979507.1 or (WP_037311789.1 and WP_049824494.1)

43. Cytidylate kinase (dCMP) (CYTK2), EC 2.7.4.25
   ATP + DCMP <=> ADP + DCDP  (cytosol)
   Genes: WP_037312737.1

44. Nucleoside-diphosphate kinase (ATP:dCDP) (NDPK7), EC 2.7.4.6
   ATP + DCDP <=> ADP + DCTP  (cytosol)
   Genes: WP_015785605.1

45. DCTP deaminase (DCTPD), EC 3.5.4.13
   DCTP + H+ + H2O => DUTP + Ammonium  (cytosol)
   Genes: WP_037310349.1

46. DUTP diphosphatase (DUTPDP), EC 3.6.1.23
   DUTP + H2O => DUMP + H+ + Diphosphate  (cytosol)
   Genes: WP_074988149.1

47. Thymidylate synthase (TMDS), EC 2.1.1.45
   DUMP + 5,10-Methylenetetrahydrofolate => 7,8-Dihydrofolate + DTMP  (cytosol)
   Genes: WP_015786834.1

48. DTMP kinase (DTMPK), EC 2.7.4.9
   ATP + DTMP <=> ADP + DTDP  (cytosol)
   Genes: WP_015787383.1 or WP_037309167.1 or WP_081435307.1

49. Nucleoside-diphosphate kinase (ATP:dTDP) (NDPK4), EC 2.7.4.6
   ATP + DTDP <=> ADP + DTTP  (cytosol)
   Genes: WP_015785605.1

50. Nucleoside triphosphate pyrophosphorylase (dttp) (NTPP7), EC 3.6.1.19
   DTTP + H2O => DTMP + H+ + Diphosphate  (cytosol)
   Genes: WP_015787510.1

51. Uridylate kinase (dUMP) (URIDK2r), EC 2.7.4.9
   ATP + DUMP <=> ADP + DUDP  (cytosol)
   Genes: WP_037309167.1

52. Nucleoside-diphosphate kinase (ATP:dUDP) (NDPK6), EC 2.7.4.6
   ATP + DUDP <=> ADP + DUTP  (cytosol)
   Genes: WP_015785605.1

53. Nucleoside triphosphate pyrophosphorylase (dctp) (NTPP3), EC 3.6.1.65
   DCTP + H2O => DCMP + H+ + Diphosphate  (cytosol)
   Genes: WP_012796396.1 or WP_015787405.1 or WP_015787510.1

54. Nucleoside triphosphate pyrophosphorylase (ctp) (NTPP4), EC 3.6.1.8
   CTP + H2O => CMP + H+ + Diphosphate  (cytosol)
   Genes: WP_012796396.1 or WP_015787405.1 or WP_015787510.1

55. Diguanylate cyclase (DGUNC)
   2 GTP => 2 Diphosphate + Cyclic diguanosine monophosphate  (cytosol)
   Genes: WP_012795783.1 or WP_012795863.1 or WP_015786875.1 or WP_015787414.1 or WP_015787766.1 or WP_015787964.1 or WP_015788222.1 or WP_049824529.1 or WP_081435303.1

56. Deoxyuridine kinase (ATP:Deoxyuridine) (DURIK1), EC 2.7.1.21
   ATP + Deoxyuridine => ADP + DUMP + H+  (cytosol)
   Genes: WP_085979521.1

57. GTP diphosphohydrolase (GTPH1), EC 3.6.1.5
   GTP + 2 H2O => GMP + 2 H+ + 2 Phosphate  (cytosol)
   Genes: WP_037311676.1

58. Guanylate kinase (GMP:ATP) (GK1), EC 2.7.4.8
   ATP + GMP <=> ADP + GDP  (cytosol)
   Genes: WP_037311716.1

59. GTP amine hydrolysis (spontaneous) (GTPHs)
   GTP + H+ + H2O => Ammonium + XTP  (cytosol)
   Genes: none (spontaneous)

60. Nucleoside triphosphate pyrophosphorylase (xtp) (NTPP11), EC 3.6.1.66
   H2O + XTP => H+ + Diphosphate + Xanthosine 5'-phosphate  (cytosol)
   Genes: WP_015787200.1

61. Guanylate cyclase (GUACYC), EC 4.6.1.2
   GTP => 3',5'-Cyclic GMP + Diphosphate  (cytosol)
   Genes: WP_012795564.1

62. 3',5'-cyclic-nucleotide phosphodiesterase (PDE4), EC 3.1.4.35
   3',5'-Cyclic GMP + H2O => GMP + H+  (cytosol)
   Genes: WP_012795863.1

63. Linear diguanylate phosphodiesterase (LDGUNPD)
   H2O + 5-Phosphoguanylyl(3->5)guanosine => 2 GMP + H+  (cytosol)

64. Nucleoside-diphosphate kinase (ATP:GDP) (NDPK1), EC 2.7.4.6
   ATP + GDP <=> ADP + GTP  (cytosol)
   Genes: WP_015785605.1

65. Nucleoside-diphosphate kinase (ATP:UDP) (NDPK2), EC 2.7.4.6
   ATP + UDP <=> ADP + UTP  (cytosol)
   Genes: WP_015785605.1

66. Nucleoside triphosphate pyrophosphorylase (utp) (NTPP8), EC 3.6.1.8
   H2O + UTP => H+ + Diphosphate + UMP  (cytosol)
   Genes: WP_015787510.1

67. Nicotinate-nucleotide adenylyltransferase (NNATr), EC 2.7.7.18
   ATP + H+ + Nicotinate D-ribonucleotide <=> Deamino-NAD+ + Diphosphate  (cytosol)
   Genes: WP_012796156.1 or WP_015785618.1

68. Nucleoside-triphosphatase (GTP) (NTP3), EC 3.6.5.6
   GTP + H2O => GDP + H+ + Phosphate  (cytosol)
   Genes: WP_041323712.1

69. Nucleoside triphosphate pyrophosphorylase (gtp) (NTPP2), EC 3.6.1.8
   GTP + H2O => GMP + H+ + Diphosphate  (cytosol)
   Genes: WP_012796396.1 or WP_015787510.1

70. Nucleoside triphosphate pyrophosphorylase (atp) (NTPP6), EC 3.6.1.8
   ATP + H2O => AMP + H+ + Diphosphate  (cytosol)
   Genes: WP_015787510.1

71. Nucleoside triphosphate tripolyhydrolase (NTPTP2)
   GTP + H2O => Guanosine + Inorganic triphosphate  (cytosol)
   Genes: WP_015785739.1

72. Ribonucleoside-diphosphate reductase (ADP) (RNDR1), EC 1.17.4.1
   ADP + Reduced thioredoxin => DADP + H2O + Oxidized thioredoxin  (cytosol)
   Genes: WP_015786040.1 or WP_037313617.1 or WP_085979507.1 or (WP_037311789.1 and WP_049824494.1)

73. Deoxyadenylate kinase (DADK), EC 2.7.4.3
   ATP + DAMP <=> ADP + DADP  (cytosol)
   Genes: WP_049824542.1

74. Nucleoside-diphosphate kinase (ATP:dADP) (NDPK8), EC 2.7.4.6
   ATP + DADP <=> ADP + DATP  (cytosol)
   Genes: WP_015785605.1

75. DATP amine hydrolysis (spontaneous) (DATPHs)
   DATP + H+ + H2O => DITP + Ammonium  (cytosol)
   Genes: none (spontaneous)

76. Nucleoside triphosphate pyrophosphorylase (ditp) (NTPP10), EC 3.6.1.66
   DITP + H2O => DIMP + H+ + Diphosphate  (cytosol)
   Genes: WP_015787200.1

77. 5'-nucleotidase (dIMP) (NTD12)
   DIMP + H2O => Deoxyinosine + Phosphate  (cytosol)

78. Nucleoside triphosphate pyrophosphorylase (datp) (NTPP5), EC 3.6.1.19
   DATP + H2O => DAMP + H+ + Diphosphate  (cytosol)
   Genes: WP_015787510.1

79. Ribonucleoside-diphosphate reductase (GDP) (RNDR2), EC 1.17.4.1
   GDP + Reduced thioredoxin => DGDP + H2O + Oxidized thioredoxin  (cytosol)
   Genes: WP_015786040.1 or WP_037313617.1 or WP_085979507.1 or (WP_037311789.1 and WP_049824494.1)

80. Deoxyguanylate kinase (dGMP:ATP) (DGK1), EC 2.7.4.8
   ATP + DGMP <=> ADP + DGDP  (cytosol)
   Genes: WP_037311716.1

81. Nucleoside-diphosphate kinase (ATP:dGDP) (NDPK5), EC 2.7.4.6
   ATP + DGDP <=> ADP + DGTP  (cytosol)
   Genes: WP_015785605.1

82. Nucleoside triphosphate pyrophosphorylase (dgtp) (NTPP1), EC 3.6.1.19
   DGTP + H2O => DGMP + H+ + Diphosphate  (cytosol)
   Genes: WP_012796396.1 or WP_015787510.1

83. Nucleoside triphosphate tripolyhydrolase (NTPTP1), EC 3.1.5.1
   DGTP + H2O => Deoxyguanosine + Inorganic triphosphate  (cytosol)
   Genes: WP_015785739.1

84. Ribonucleoside-diphosphate reductase (UDP) (RNDR4), EC 1.17.4.1
   Reduced thioredoxin + UDP => DUDP + H2O + Oxidized thioredoxin  (cytosol)
   Genes: WP_015786040.1 or WP_037313617.1 or WP_085979507.1 or (WP_037311789.1 and WP_049824494.1)

85. Thymidine kinase (ATP:thymidine) (TMDK1), EC 2.7.1.21
   ATP + Thymidine => ADP + DTMP + H+  (cytosol)
   Genes: WP_085979521.1

86. Xanthosine hydrolase (XTSNH), EC 3.2.2.1
   H2O + Xanthosine => D-Ribose + Xanthine  (cytosol)
   Genes: WP_015787133.1

Genes: WP_012796049.1, WP_015786297.1, WP_012795926.1, WP_012795564.1, WP_015787152.1, WP_037310477.1, WP_041322888.1, WP_015785779.1, WP_015786847.1, WP_015787234.1, WP_015788211.1, WP_085979515.1, WP_015785862.1, WP_015785843.1, WP_015785991.1, WP_015787947.1, WP_012796046.1, WP_015788086.1, WP_037310246.1, WP_037312737.1, WP_049824542.1, WP_037310349.1, WP_037311716.1, WP_012795783.1, WP_012795863.1, WP_015786875.1, WP_015787414.1, WP_015787766.1, WP_015787964.1, WP_015788222.1, WP_049824529.1, WP_081435303.1, WP_015787383.1, WP_037309167.1, WP_081435307.1, WP_085979521.1, WP_074988149.1, WP_037311676.1, WP_015785527.1, WP_015785672.1, WP_015787836.1, WP_015787133.1, WP_015785605.1, WP_012796156.1, WP_015785618.1, WP_041323712.1, WP_012796396.1, WP_015787510.1, WP_015787200.1, WP_015787405.1, WP_015785739.1, WP_037310907.1, WP_015786040.1, WP_037313617.1, WP_085979507.1, WP_037311789.1, WP_049824494.1, WP_012796047.1, WP_015786834.1, WP_012796477.1, WP_012796056.1, WP_015785903.1